Malonyl-CoA biosynthesis in Pantoea deleyi

Class: Lipid metabolism. Proteins placed by automatic annotation (unreviewed entries).

Sub-pathway: malonyl-CoA from acetyl-CoA
Step 1 of 1: biotin carboxylase (EC 6.3.4.14). Genes: accC (FJW01_18665, A0A506PZG5)
  N(6)-biotinyl-L-lysyl-[protein] + hydrogencarbonate + ATP = N(6)-carboxybiotinyl-L-lysyl-[protein] + ADP + phosphate + H(+) [RHEA:13501]
Step 1 of 1: acetyl-CoA carboxytransferase (EC 2.1.3.15). Genes: accA (FJW01_08050, A0A506QAC2), accD (FJW01_06520, A0A506QBJ7)
  N(6)-carboxybiotinyl-L-lysyl-[protein] + acetyl-CoA = N(6)-biotinyl-L-lysyl-[protein] + malonyl-CoA [RHEA:54728]
